Valine, leucine and isoleucine degradation - Caulobacter sp. K31
KEGG pathway cak00280
Organism: Caulobacter sp. K31 (Prokaryotes > Bacteria > Alphaproteobacteria > Caulobacter)
Projected from a reference pathway through KEGG orthologs, so not all of it need apply to this organism.
Class: Metabolism > Amino acid metabolism

Leucine degradation, leucine => acetoacetate + acetyl-CoA (module M00036, complete in this genome):
1. L-Leucine <=> 4-Methyl-2-oxopentanoate. L-Leucine + 2-Oxoglutarate <=> 4-Methyl-2-oxopentanoate + L-Glutamate (R01090, EC 2.6.1.42). Catalysed by branched-chain amino acid aminotransferase: Caul_4084, Caul_4200.
2. 4-Methyl-2-oxopentanoate + Enzyme N6-(lipoyl)lysine => [Dihydrolipoyllysine-residue (2-methylpropanoyl)transferase] S-(3-methylbutanoyl)dihydrolipoyllysine. 4-Methyl-2-oxopentanoate + Thiamin diphosphate <=> 3-Methyl-1-hydroxybutyl-ThPP + CO2 (R07601, EC 1.2.4.4). Catalysed by 2-oxoisovalerate dehydrogenase E1 component subunit alpha: Caul_1870; 2-oxoisovalerate dehydrogenase E1 component subunit beta: Caul_1871; 2-oxoisovalerate dehydrogenase E1 component: Caul_0587, Caul_0582. Then: 3-Methyl-1-hydroxybutyl-ThPP + Enzyme N6-(lipoyl)lysine <=> [Dihydrolipoyllysine-residue (2-methylpropanoyl)transferase] S-(3-methylbutanoyl)dihydrolipoyllysine + Thiamin diphosphate (R07602, EC 1.2.4.4). Catalysed by 2-oxoisovalerate dehydrogenase E1 component subunit alpha: Caul_1870; 2-oxoisovalerate dehydrogenase E1 component subunit beta: Caul_1871; 2-oxoisovalerate dehydrogenase E1 component: Caul_0587, Caul_0582.
3. [Dihydrolipoyllysine-residue (2-methylpropanoyl)transferase] S-(3-methylbutanoyl)dihydrolipoyllysine => 3-Methylbutanoyl-CoA + Enzyme N6-(dihydrolipoyl)lysine. 3-Methylbutanoyl-CoA + Enzyme N6-(dihydrolipoyl)lysine <=> CoA + [Dihydrolipoyllysine-residue (2-methylpropanoyl)transferase] S-(3-methylbutanoyl)dihydrolipoyllysine (R04097, EC 2.3.1.168). Catalysed by 2-oxoisovalerate dehydrogenase E2 component (dihydrolipoyl transacylase): Caul_1872.
4. Enzyme N6-(dihydrolipoyl)lysine => Enzyme N6-(lipoyl)lysine. Enzyme N6-(dihydrolipoyl)lysine + NAD+ <=> Enzyme N6-(lipoyl)lysine + NADH + H+ (R07618, EC 1.8.1.4). Catalysed by dihydrolipoyl dehydrogenase: Caul_0235, Caul_2755, Caul_1873.
5. From the product of step 3: 3-Methylbutanoyl-CoA => 3-Methylcrotonyl-CoA. 3-Methylbutanoyl-CoA + FAD <=> 3-Methylcrotonyl-CoA + FADH2 (R04095, EC 1.3.8.4, 1.3.8.7). Catalysed by acyl-CoA dehydrogenase: Caul_1886, Caul_1894, Caul_3576, Caul_0446, Caul_3873, Caul_4071, Caul_4745; isovaleryl-CoA dehydrogenase: Caul_3157, Caul_1874.
6. 3-Methylcrotonyl-CoA => 3-Methylglutaconyl-CoA. ATP + 3-Methylcrotonyl-CoA + HCO3- <=> ADP + Orthophosphate + 3-Methylglutaconyl-CoA (R04138, EC 6.4.1.4). Catalysed by 3-methylcrotonyl-CoA carboxylase alpha subunit: Caul_1876, Caul_3151; 3-methylcrotonyl-CoA carboxylase beta subunit: Caul_3154, Caul_1875.
7. 3-Methylglutaconyl-CoA <=> (S)-3-Hydroxy-3-methylglutaryl-CoA. (S)-3-Hydroxy-3-methylglutaryl-CoA <=> 3-Methylglutaconyl-CoA + H2O (R02085, EC 4.2.1.18). Catalysed by methylglutaconyl-CoA hydratase: Caul_3153.
8. (S)-3-Hydroxy-3-methylglutaryl-CoA => Acetoacetate. (S)-3-Hydroxy-3-methylglutaryl-CoA <=> Acetyl-CoA + Acetoacetate (R01360, EC 4.1.3.4). Catalysed by hydroxymethylglutaryl-CoA lyase: Caul_4523.

Propanoyl-CoA metabolism, propanoyl-CoA => succinyl-CoA (module M00741, complete in this genome):
1. Propanoyl-CoA => (S)-Methylmalonyl-CoA. ATP + Propanoyl-CoA + HCO3- <=> ADP + Orthophosphate + (S)-Methylmalonyl-CoA (R01859, EC 6.4.1.3). Catalysed by propionyl-CoA carboxylase alpha subunit: Caul_3163, Caul_3000; propionyl-CoA carboxylase beta subunit: Caul_2999, Caul_1705.
2. (S)-Methylmalonyl-CoA <=> (R)-Methylmalonyl-CoA. (R)-Methylmalonyl-CoA <=> (S)-Methylmalonyl-CoA (R02765, EC 5.1.99.1). Catalysed by methylmalonyl-CoA/ethylmalonyl-CoA epimerase: Caul_2814.
3. (R)-Methylmalonyl-CoA <=> Succinyl-CoA (R00833, EC 5.4.99.2). Catalysed by methylmalonyl-CoA mutase: Caul_3630, Caul_3629.

Further reactions:
  L-Leucine <=> 4-Methyl-2-oxopentanoate. L-Leucine + H2O + NAD+ <=> 4-Methyl-2-oxopentanoate + Ammonia + NADH + H+ (R01088, EC 1.4.1.9). Catalysed by leucine dehydrogenase: Caul_3328.
  3-Methyl-2-oxobutanoic acid + Thiamin diphosphate => 2-Methyl-1-hydroxypropyl-ThPP. 3-Methyl-2-oxobutanoic acid + Thiamin diphosphate <=> 2-Methyl-1-hydroxypropyl-ThPP + CO2 (R07599, EC 1.2.4.4). Catalysed by 2-oxoisovalerate dehydrogenase E1 component subunit alpha: Caul_1870; 2-oxoisovalerate dehydrogenase E1 component subunit beta: Caul_1871; 2-oxoisovalerate dehydrogenase E1 component: Caul_0587, Caul_0582.
  2-Methyl-1-hydroxypropyl-ThPP + Enzyme N6-(lipoyl)lysine <=> [Dihydrolipoyllysine-residue (2-methylpropanoyl)transferase] S-(2-methylpropanoyl)dihydrolipoyllysine + Thiamin diphosphate (R07600, EC 1.2.4.4). Catalysed by 2-oxoisovalerate dehydrogenase E1 component subunit alpha: Caul_1870; 2-oxoisovalerate dehydrogenase E1 component subunit beta: Caul_1871; 2-oxoisovalerate dehydrogenase E1 component: Caul_0587, Caul_0582.
  (S)-3-Methyl-2-oxopentanoic acid + Thiamin diphosphate => 2-Methyl-1-hydroxybutyl-ThPP. (S)-3-Methyl-2-oxopentanoic acid + Thiamin diphosphate <=> 2-Methyl-1-hydroxybutyl-ThPP + CO2 (R07603, EC 1.2.4.4). Catalysed by 2-oxoisovalerate dehydrogenase E1 component subunit alpha: Caul_1870; 2-oxoisovalerate dehydrogenase E1 component subunit beta: Caul_1871; 2-oxoisovalerate dehydrogenase E1 component: Caul_0587, Caul_0582.
  Enzyme N6-(lipoyl)lysine + 2-Methyl-1-hydroxybutyl-ThPP => [Dihydrolipoyllysine-residue (2-methylpropanoyl)transferase] S-(2-methylbutanoyl)dihydrolipoyllysine + Thiamin diphosphate. 2-Methyl-1-hydroxybutyl-ThPP + Enzyme N6-(lipoyl)lysine <=> [Dihydrolipoyllysine-residue (2-methylpropanoyl)transferase] S-(2-methylbutanoyl)dihydrolipoyllysine + Thiamin diphosphate (R07604, EC 1.2.4.4). Catalysed by 2-oxoisovalerate dehydrogenase E1 component subunit alpha: Caul_1870; 2-oxoisovalerate dehydrogenase E1 component subunit beta: Caul_1871; 2-oxoisovalerate dehydrogenase E1 component: Caul_0587, Caul_0582.
  [Dihydrolipoyllysine-residue (2-methylpropanoyl)transferase] S-(2-methylbutanoyl)dihydrolipoyllysine => (S)-2-Methylbutanoyl-CoA + Enzyme N6-(dihydrolipoyl)lysine. (S)-2-Methylbutanoyl-CoA + Enzyme N6-(dihydrolipoyl)lysine <=> CoA + [Dihydrolipoyllysine-residue (2-methylpropanoyl)transferase] S-(2-methylbutanoyl)dihydrolipoyllysine (R03174, EC 2.3.1.168). Catalysed by 2-oxoisovalerate dehydrogenase E2 component (dihydrolipoyl transacylase): Caul_1872.
  (S)-2-Methylbutanoyl-CoA => 2-Methylbut-2-enoyl-CoA. (S)-2-Methylbutanoyl-CoA + Acceptor <=> 2-Methylbut-2-enoyl-CoA + Reduced acceptor (R03172, EC 1.3.8.7). Catalysed by acyl-CoA dehydrogenase: Caul_1886, Caul_1894, Caul_3576, Caul_0446, Caul_3873, Caul_4071, Caul_4745.
  2-Methylbut-2-enoyl-CoA => (2S,3S)-3-Hydroxy-2-methylbutanoyl-CoA. (2S,3S)-3-Hydroxy-2-methylbutanoyl-CoA <=> 2-Methylbut-2-enoyl-CoA + H2O (R04204, EC 4.2.1.17). Catalysed by 3-hydroxyacyl-CoA dehydrogenase / enoyl-CoA hydratase / 3-hydroxybutyryl-CoA epimerase: Caul_0125.
  (2S,3S)-3-Hydroxy-2-methylbutanoyl-CoA <=> 2-Methylacetoacetyl-CoA. (2S,3S)-3-Hydroxy-2-methylbutanoyl-CoA + NAD+ <=> 2-Methylacetoacetyl-CoA + NADH + H+ (R04203, EC 1.1.1.35). Catalysed by 3-hydroxyacyl-CoA dehydrogenase / enoyl-CoA hydratase / 3-hydroxybutyryl-CoA epimerase: Caul_0125.
  2-Methylacetoacetyl-CoA => Propanoyl-CoA + Acetyl-CoA. Propanoyl-CoA + Acetyl-CoA <=> CoA + 2-Methylacetoacetyl-CoA (R00927, EC 2.3.1.16). Catalysed by acetyl-CoA acyltransferase: Caul_5088, Caul_1897.
  Acetyl-CoA <=> Acetoacetyl-CoA. 2 Acetyl-CoA <=> CoA + Acetoacetyl-CoA (R00238, EC 2.3.1.16, 2.3.1.9). Catalysed by acetyl-CoA C-acetyltransferase: Caul_1270, Caul_3311, Caul_4515, Caul_1001, Caul_1953, Caul_0126, Caul_4519, Caul_3619, Caul_2916, Caul_5144, Caul_4010, Caul_4752, Caul_3239; acetyl-CoA acyltransferase: Caul_5088, Caul_1897.
  [Dihydrolipoyllysine-residue (2-methylpropanoyl)transferase] S-(2-methylpropanoyl)dihydrolipoyllysine => 2-Methylpropanoyl-CoA + Enzyme N6-(dihydrolipoyl)lysine. 2-Methylpropanoyl-CoA + Enzyme N6-(dihydrolipoyl)lysine <=> CoA + [Dihydrolipoyllysine-residue (2-methylpropanoyl)transferase] S-(2-methylpropanoyl)dihydrolipoyllysine (R02662, EC 2.3.1.168). Catalysed by 2-oxoisovalerate dehydrogenase E2 component (dihydrolipoyl transacylase): Caul_1872.
  2-Methylpropanoyl-CoA => 2-Methylprop-2-enoyl-CoA. 2-Methylpropanoyl-CoA + Acceptor <=> 2-Methylprop-2-enoyl-CoA + Reduced acceptor (R02661, EC 1.3.8.7). Catalysed by acyl-CoA dehydrogenase: Caul_1886, Caul_1894, Caul_3576, Caul_0446, Caul_3873, Caul_4071, Caul_4745.
  2-Methylprop-2-enoyl-CoA => (S)-3-Hydroxyisobutyryl-CoA. 2-Methylprop-2-enoyl-CoA + H2O <=> (S)-3-Hydroxyisobutyryl-CoA (R04224, EC 4.2.1.17). Catalysed by 3-hydroxyacyl-CoA dehydrogenase / enoyl-CoA hydratase / 3-hydroxybutyryl-CoA epimerase: Caul_0125.
  (S)-3-Hydroxyisobutyrate <=> (S)-Methylmalonate semialdehyde. (S)-3-Hydroxyisobutyrate + NAD+ <=> (S)-Methylmalonate semialdehyde + NADH + H+ (R05066, EC 1.1.1.31). Catalysed by 3-hydroxyisobutyrate dehydrogenase: Caul_3050, Caul_3060.
  (S)-Methylmalonate semialdehyde => Methylmalonate. (S)-Methylmalonate semialdehyde + NAD+ + H2O <=> Methylmalonate + NADH + H+ (R03869, EC 1.2.1.3). Catalysed by aldehyde dehydrogenase (NAD+): Caul_5442, Caul_4341, Caul_0443.
  3-Methylcrotonyl-CoA <=> 3-Hydroxyisovaleryl-CoA. 3-Hydroxyisovaleryl-CoA <=> 3-Methylcrotonyl-CoA + H2O (R04137, EC 4.2.1.17). Catalysed by 3-hydroxyacyl-CoA dehydrogenase / enoyl-CoA hydratase / 3-hydroxybutyryl-CoA epimerase: Caul_0125.
  Acetoacetate <=> Acetoacetyl-CoA. Succinyl-CoA + Acetoacetate <=> Succinate + Acetoacetyl-CoA (R00410, EC 2.8.3.5). Catalysed by 3-oxoacid CoA-transferase subunit A: Caul_4701, Caul_3847; 3-oxoacid CoA-transferase subunit B: Caul_4700, Caul_3848.
  L-Valine <=> 3-Methyl-2-oxobutanoic acid. L-Valine + 2-Oxoglutarate <=> 3-Methyl-2-oxobutanoic acid + L-Glutamate (R01214, EC 2.6.1.42). Catalysed by branched-chain amino acid aminotransferase: Caul_4084, Caul_4200.
  L-Valine <=> 3-Methyl-2-oxobutanoic acid. L-Valine + H2O + NAD+ <=> 3-Methyl-2-oxobutanoic acid + Ammonia + NADH + H+ (R01434, EC 1.4.1.9). Catalysed by leucine dehydrogenase: Caul_3328.
  2-Methyl-3-oxopropanoate => Propanoyl-CoA. 2-Methyl-3-oxopropanoate + CoA + NAD+ <=> Propanoyl-CoA + CO2 + NADH + H+ (R00922, EC 1.2.1.27). Catalysed by malonate-semialdehyde dehydrogenase (acetylating) / methylmalonate-semialdehyde dehydrogenase: Caul_1409.
  L-Isoleucine <=> (S)-3-Methyl-2-oxopentanoic acid. L-Isoleucine + 2-Oxoglutarate <=> (S)-3-Methyl-2-oxopentanoic acid + L-Glutamate (R02199, EC 2.6.1.42). Catalysed by branched-chain amino acid aminotransferase: Caul_4084, Caul_4200.
  L-3-Aminoisobutanoate <=> (S)-Methylmalonate semialdehyde. L-Alanine + (S)-Methylmalonate semialdehyde <=> Pyruvate + L-3-Aminoisobutanoate (R04187, EC 2.6.1.18). Catalysed by beta-alanine--pyruvate transaminase: Caul_3957.

Modules complete in this genome:
  Leucine degradation, leucine => acetoacetate + acetyl-CoA (M00036)
  Propanoyl-CoA metabolism, propanoyl-CoA => succinyl-CoA (M00741)
